Organism: Rattus norvegicus (translated from human by orthology)

Regulation collected from pathway and interaction resources:
- Esr1 regulates transcription of [this gene product] [HTRIdb; PMID 18414489]
- Binding partners, no direction known: [this gene product] [HPRD, HuRI, IntAct; PMID 16189514, 16169070, 25416956, 32296183]; Nif3l1 [HPRD, SPIKE; PMID 16189514]; Ntaq1 [HPRD, HuRI, IntAct, SPIKE; PMID 16189514, 31515488, 32296183]

Target: Dctpp1
Identifier: Q91VC0
Protein name: dCTP pyrophosphatase 1